Pathway: D-Amino acid metabolism - Aeromonas salmonicida subsp. salmonicida A449
KEGG pathway asa00470
Organism: Aeromonas salmonicida subsp. salmonicida A449 (Prokaryotes > Bacteria > other Gammaproteobacteria > Aeromonas)
Genes are placed on KEGG's reference pathway by orthology. The organism may not use every step.
Class: Metabolism > Metabolism of other amino acids

[Reactions]
* L-Arginine <=> D-Arginine (R00567, EC 5.1.1.10). Catalysed by amino-acid racemase: ASA_3552; amino-acid racemase: alr2 (ASA_1704).
* L-Alanine <=> D-Alanine (R00401, EC 5.1.1.1). Catalysed by alanine racemase: alr (ASA_1786), alr (ASA_3286).
* D-Alanine => D-Alanyl-D-alanine. ATP + 2 D-Alanine <=> ADP + Orthophosphate + D-Alanyl-D-alanine (R01150, EC 6.3.2.4). Catalysed by D-alanine-D-alanine ligase: ddlA (ASA_2261).
* L-Glutamine <=> D-Glutamine (R00579, EC 5.1.1.10). Catalysed by amino-acid racemase: ASA_3552; amino-acid racemase: alr2.
* D-Glutamine => D-Glutamate. D-Glutamine + H2O <=> D-Glutamate + Ammonia (R01579, EC 3.5.1.2). Catalysed by glutaminase: glsA (ASA_0837).
* D-Glutamate => UDP-N-acetylmuramoyl-L-alanyl-D-glutamate. ATP + UDP-N-acetylmuramoyl-L-alanine + D-Glutamate <=> ADP + Orthophosphate + UDP-N-acetylmuramoyl-L-alanyl-D-glutamate (R02783, EC 6.3.2.9). Catalysed by UDP-N-acetylmuramoylalanine--D-glutamate ligase: murD (ASA_0396).
* L-Glutamate <=> D-Glutamate (R00260, EC 5.1.1.3). Catalysed by glutamate racemase: murI (ASA_0077).
* L-Serine <=> D-Serine (R00589, EC 5.1.1.10). Catalysed by amino-acid racemase: ASA_3552; amino-acid racemase: alr2.
* D-Serine <=> Pyruvate. D-Serine <=> Pyruvate + Ammonia (R00221, EC 4.3.1.18). Catalysed by D-serine dehydratase: dsdA (ASA_2940).
* L-Ornithine <=> D-Ornithine (R00672, EC 5.1.1.10). Catalysed by amino-acid racemase: ASA_3552; amino-acid racemase: alr2.
* D-Phenylalanine => Phenylpyruvate. D-Phenylalanine + H2O + Quinone <=> Phenylpyruvate + Ammonia + Hydroquinone (R01374, EC 1.4.5.1). Catalysed by D-amino-acid dehydrogenase: dadA (ASA_2333).
* L-Cysteine <=> D-Cysteine (R00903, EC 5.1.1.10). Catalysed by amino-acid racemase: ASA_3552; amino-acid racemase: alr2.
* LL-2,6-Diaminoheptanedioate <=> meso-2,6-Diaminoheptanedioate (R02735, EC 5.1.1.7). Catalysed by diaminopimelate epimerase: dapF (ASA_3680).
* meso-2,6-Diaminoheptanedioate => L-Lysine. meso-2,6-Diaminoheptanedioate <=> L-Lysine + CO2 (R00451, EC 4.1.1.20). Catalysed by diaminopimelate decarboxylase: lysA (ASA_3679).
* L-Lysine <=> D-Lysine (R00460, EC 5.1.1.10). Catalysed by amino-acid racemase: ASA_3552; amino-acid racemase: alr2.
